Virion - Hepatitis viruses - Leopardus geoffroyi (Geoffroy's cat)
KEGG pathway lgf03272
Organism: Leopardus geoffroyi (Geoffroy's cat) (Eukaryotes > Animals > Mammals > Carnivora)
Genes are placed on KEGG's reference pathway by orthology. The organism may not use every step.
Class: Genetic Information Processing > Information processing in viruses

Genes
* DPP4 (123598986): (RefSeq) dipeptidyl peptidase 4 isoform X1 [K01278; EC 3.4.14.5]
* EGFR (123606208): epidermal growth factor receptor [K04361; EC 2.7.10.1]
* 123584948: claudin [K06087]
* 123584953: claudin [K06087]
* CLDN23 (123586406): claudin [K06087]
* CLDN5 (123587746): claudin [K06087]
* CLDN3 (123588809): claudin [K06087]
* CLDN4 (123588813): claudin [K06087]
* CLDN6 (123589258): claudin [K06087]
* CLDN9 (123589260): claudin [K06087]
* CLDN15 (123589396): claudin [K06087]
* CLDN2 (123594721): claudin [K06087]
* CLDN34 (123594756): claudin [K06087]
* 123595197: claudin [K06087]
* CLDN19 (123597714): claudin [K06087]
* CLDN10 (123599315): claudin [K06087]
* CLDN25 (123602358): claudin [K06087]
* CLDN7 (123604301): claudin [K06087]
* CLDN12 (123607532): claudin [K06087]
* CLDN20 (123609203): claudin [K06087]
* CLDN14 (123610594): claudin [K06087]
* CLDN8 (123610658): claudin [K06087]
* CLDN17 (123610659): claudin [K06087]
* CLDN16 (123611089): claudin [K06087]
* CLDN1 (123611090): claudin [K06087]
* CLDN11 (123611259): claudin [K06087]
* CLDN18 (123611516): claudin [K06087]
* OCLN (123580909): occludin [K06088]
* HSPG2 (123597340): basement membrane-specific heparan sulfate proteoglycan core protein [K06255]
* CD9 (123589936): (RefSeq) CD9 antigen [K06460]
* CD63 (123589975): (RefSeq) CD63 antigen isoform X1 [K06497]
* CD81 (123602090): (RefSeq) CD81 antigen [K06508]
* LAMP2 (123595067): (RefSeq) lysosome-associated membrane glycoprotein 2 isoform X1 [K06528]
* LAMP1 (123600368): (RefSeq) lysosome-associated membrane glycoprotein 1 [K06528]
* EPCAM (123580755): (RefSeq) epithelial cell adhesion molecule [K06737]
* TSG101 (123601457): ESCRT-I complex subunit TSG101 [K12183]
* VPS4A (123579373): vacuolar protein-sorting-associated protein 4 [K12196]
* VPS4B (123588207): vacuolar protein-sorting-associated protein 4 [K12196]
* CHMP1A (123577805): charged multivesicular body protein 1 [K12197]
* CHMP1B (123588370): charged multivesicular body protein 1 [K12197]
* PDCD6IP (123575845): programmed cell death 6-interacting protein [K12200]
* LDLR (123605299): low-density lipoprotein receptor [K12473]
* SCARB1 (123587395): scavenger receptor class B, member 1 [K13885]
* SLC10A1 (123581979): solute carrier family 10 (sodium/bile acid cotransporter), member 1 [K14341]
* CHMP7 (123587442): charged multivesicular body protein 7 [K15053]
* IST1 (123579406): vacuolar protein sorting-associated protein IST1 [K19476]
* TGOLN2 (123581042): trans-Golgi network integral membrane protein [K27870]
